7-cyano-7-deazaguanine biosynthesis in Sphingorhabdus contaminans

Class: Purine metabolism. Proteins placed by automatic annotation (unreviewed entries).

Member: 7-carboxy-7-deazaguanine synthase (EC 4.3.99.3). Genes: queE (FOM92_00770, A0A553WH41)
  6-carboxy-5,6,7,8-tetrahydropterin + H(+) = 7-carboxy-7-carbaguanine + NH4(+) [RHEA:27974]
Member: 7-cyano-7-deazaguanine synthase (EC 6.3.4.20). Genes: queC (FOM92_00765, A0A553WH46)
  7-carboxy-7-carbaguanine + NH4(+) + 2 ATP = 7-cyano-7-carbaguanine + 2 AMP + 2 diphosphate + 2 H(+) [RHEA:27982]
